Organism: Dyadobacter luticola. Proteins placed by automatic annotation (unreviewed entries).

Sub-pathway: GMP from XMP (L-Gln route)
Step 1 of 1: GMP synthase (glutamine-hydrolyzing) (EC 6.3.5.2). Genes: guaA (FEN17_21985, A0A5R9KSQ1)
  XMP + L-glutamine + ATP + H2O = GMP + L-glutamate + AMP + diphosphate + 2 H(+) [RHEA:11680]

Pathway: GMP biosynthesis (purine metabolism) in Dyadobacter luticola.
